External stimuli response > pathogen > effector-triggered immunity (ETI) network > RIN4-RPM1 immune signalling > RPM1-interacting factor (RIN4)
Eucalyptus grandis, MapMan bin assignment (PLAZA 5.0)

Identifier: 26.9.2.2.2
Parent bin: External stimuli response > pathogen > effector-triggered immunity (ETI) network > RIN4-RPM1 immune signalling

Genes assigned to this bin (3):
- LOC104425716 (RPM1-interacting protein 4)
- LOC104441444 (RPM1-interacting protein 4)
- LOC104456528 (RPM1-interacting protein 4)
